A KEGG organism pathway
Organism: Candidatus Blochmanniella pennsylvanica (Prokaryotes > Bacteria > Enterobacteria > Blochmanniella)
Projected from a reference pathway through KEGG orthologs, so not all of it need apply to this organism.

Reactions
- D-Tagatose 6-phosphate <=> D-Tagatose 1,6-bisphosphate. D-Tagatose 6-phosphate + ATP <=> D-Tagatose 1,6-bisphosphate + ADP (R03236, EC 2.7.1.11). Catalysed by 6-phosphofructokinase 1: pfkA (BPEN_624).
- D-Tagatose 6-phosphate <=> D-Tagatose 1,6-bisphosphate. CTP + D-Tagatose 6-phosphate <=> CDP + D-Tagatose 1,6-bisphosphate (R03237, EC 2.7.1.11). Catalysed by 6-phosphofructokinase 1: pfkA.
- D-Tagatose 6-phosphate <=> D-Tagatose 1,6-bisphosphate. UTP + D-Tagatose 6-phosphate <=> UDP + D-Tagatose 1,6-bisphosphate (R03238, EC 2.7.1.11). Catalysed by 6-phosphofructokinase 1: pfkA.
- D-Tagatose 6-phosphate <=> D-Tagatose 1,6-bisphosphate. ITP + D-Tagatose 6-phosphate <=> IDP + D-Tagatose 1,6-bisphosphate (R03239, EC 2.7.1.11). Catalysed by 6-phosphofructokinase 1: pfkA.
- D-Glucose 1-phosphate <=> alpha-D-Glucose 6-phosphate (R00959, EC 5.4.2.2). Catalysed by phosphoglucomutase: pgm (BPEN_335).

The pathway described above: Galactose metabolism - Candidatus Blochmanniella pennsylvanica
KEGG pathway bpn00052
Class: Metabolism > Carbohydrate metabolism
